Organism: Phyllostachys edulis
Source: MapMan bin assignment (PLAZA 5.0)

Genes assigned to this bin (6):
PH02Gene12315, PH02Gene16141, PH02Gene38753, PH02Gene41851, PH02Gene37567, PH02Gene43078

MapMan bin: Photosynthesis > photophosphorylation > photosystem II > photosynthetic acclimation > non-photochemical quenching (NPQ) > qE/qZ-type quenching > regulatory protein (FLAP1)
Identifier: 1.1.1.5.3.1.4
Parent bin: Photosynthesis > photophosphorylation > photosystem II > photosynthetic acclimation > non-photochemical quenching (NPQ) > qE/qZ-type quenching
